EMBL GEMs Actinomadura madurae DSM 43067: Aromatic Compounds Degradation, Toluene Pathway
Organism: Actinomadura madurae DSM 43067
17 reactions and 8 genes.
The model file names no subsystems; reactions are grouped by the subsystem or pathway that their identifiers have in BiGG, VMH, KEGG or MetaCyc, so a group may be only a fragment of its pathway.

1. Catechol 2 3 dioxygenase, EC 1.13.11.2
   O2 + Catechol -> 2-Hydroxymuconate semialdehyde  (cytosol)
   Genes: WP_075023358.1

2. 2 Hydroxymuconate semialdehyde, EC 1.2.1.85
   H2O + NAD+ + 2-Hydroxymuconate semialdehyde -> 3 H+ + NADH + 2-Hydroxymuconate  (cytosol)
   Genes: WP_083598474.1

3. 4 oxalocrotonate tautomerase, EC 5.3.2.6
   2-Hydroxymuconate <-> 4-oxalocrotonate  (cytosol)
   Genes: K8Z49_RS24165

4. 4 oxalocrotonate decarboxylase
   H+ + 4-oxalocrotonate -> CO2 + 2-Oxopent-4-enoate  (cytosol)
   Genes: WP_075019685.1

5. 2 hydroxymuconic semi aldehyde, EC 3.7.1.9
   H2O + 2-Hydroxymuconate semialdehyde -> Formate + 2 H+ + 2-Oxopent-4-enoate  (cytosol)
   Genes: WP_083598306.1

6. Toluene monooxygenase  pWW0, EC 1.14.13.-
   H+ + NADH + O2 + P-methyltoluene -> H2O + NAD+ + 4-methylbenzyl alcohol  (cytosol)

7. Benzyl alcohol dehydrogenase, EC 1.1.1.90
   NAD+ + 4-methylbenzyl alcohol -> H+ + NADH + P-methylbenzaldehyde  (cytosol)

8. Benzaldehyde dehydrogenase, EC 1.2.1.28, 1.2.1.3, 1.2.1.7
   H2O + NAD+ + P-methylbenzaldehyde -> 2 H+ + NADH + P-toluate  (cytosol)
   Genes: WP_075022412.1

9. Benzoate 1 2 dioxygenase, EC 1.14.12.-
   H+ + NADH + O2 + P-toluate -> NAD+ + Cis-1,2-Dihydroxy-4-methylcyclohexa-3,5-diene-1-carboxylate  (cytosol)

10. 1 2 dihydrodihydroxybenzoate dehydrogenase, EC 1.3.1.67
   NAD+ + Cis-1,2-Dihydroxy-4-methylcyclohexa-3,5-diene-1-carboxylate -> CO2 + NADH + 4-Methylcatechol  (cytosol)
   Genes: WP_075019610.1

11. Catechol 2 3 dioxygenase, EC 1.13.11.2
   O2 + 4-Methylcatechol -> H+ + 2-Hydroxy-5-methyl-cis,cis-muconic semialdehyde  (cytosol)
   Genes: WP_075023358.1

12. 2 Hydroxymuconate semialdehyde, EC 1.2.1.85
   H2O + NAD+ + 2-Hydroxy-5-methyl-cis,cis-muconic semialdehyde -> 2 H+ + NADH + 2-Hydroxy-5-methyl-cis,cis-muconate  (cytosol)
   Genes: WP_083598474.1

13. 4 oxalocrotonate tautomerase  pXylene, EC 5.3.2.6
   2-Hydroxy-5-methyl-cis,cis-muconate <-> 2-oxo-5-methyl-cis-muconate  (cytosol)
   Genes: K8Z49_RS24165

14. 4 oxalocrotonate decarboxylase p xylene, EC 4.1.1.77
   H+ + 2-oxo-5-methyl-cis-muconate -> CO2 + 2-Hydroxy-cis-hex-2,4-dienoate  (cytosol)
   Genes: WP_075019685.1

15. 2 oxopent 4 enoate hydratase p xylene, EC 4.2.1.132
   H2O + 2-Hydroxy-cis-hex-2,4-dienoate -> 4-Hydroxy-2-oxohexanoic acid  (cytosol)
   Genes: K8Z49_RS07945

16. 4-hydroxy-2-oxopentanoate aldolase(p-xylene), EC 4.1.3.43
   4-Hydroxy-2-oxohexanoic acid -> Propanal + Pyruvate  (cytosol)

17. 2 hydroxymuconic semi aldehyde  p xylene, EC 3.7.1.9
   H2O + 2-Hydroxy-5-methyl-cis,cis-muconic semialdehyde -> Formate + H+ + 2-Hydroxy-cis-hex-2,4-dienoate  (cytosol)
   Genes: WP_083598306.1

Genes: WP_075022412.1, WP_075023358.1, WP_075019685.1, K8Z49_RS24165, WP_075019610.1, WP_083598474.1, WP_083598306.1, K8Z49_RS07945